A KEGG organism pathway
Organism: Merops nubicus (carmine bee-eater) (Eukaryotes > Animals > Birds > other Telluraves)
Genes are placed on KEGG's reference pathway by orthology. The organism may not use every step.

[Reaction sequence 1 (genes listed for only part of it)]
1. 4-Hydroxybenzoate + all-trans-Polyprenyl diphosphate => 4-Hydroxy-3-polyprenylbenzoate. Reaction R05000. No gene is listed for this step.
2. 4-Hydroxy-3-polyprenylbenzoate => 3,4-Dihydroxy-5-polyprenylbenzoate. 4-Hydroxy-3-polyprenylbenzoate + 2 Reduced [2Fe-2S] ferredoxin + Oxygen + 2 H+ <=> 3,4-Dihydroxy-5-polyprenylbenzoate + 2 Oxidized [2Fe-2S] ferredoxin + H2O (R08770, EC 1.14.15.45). Catalysed by 4-hydroxy-3-polyprenylbenzoate 5-hydroxylase / 2-methoxy-6-polyprenylphenol 4-hydroxylase: COQ6 (103780389).
3. 3,4-Dihydroxy-5-polyprenylbenzoate => 3-Methoxy-4-hydroxy-5-polyprenylbenzoate. 3,4-Dihydroxy-5-polyprenylbenzoate + S-Adenosyl-L-methionine <=> 3-Methoxy-4-hydroxy-5-polyprenylbenzoate + S-Adenosyl-L-homocysteine (R08771, EC 2.1.1.114). Catalysed by polyprenyldihydroxybenzoate methyltransferase / 3-demethylubiquinol 3-O-methyltransferase: COQ3 (103768417).
4. 3-Methoxy-4-hydroxy-5-polyprenylbenzoate => 2-Polyprenyl-6-methoxyphenol. 3-Methoxy-4-hydroxy-5-polyprenylbenzoate <=> 2-Polyprenyl-6-methoxyphenol + CO2 (R08772, EC 4.1.1.130). Catalysed by 4-hydroxy-3-methoxy-5-polyprenylbenzoate decarboxylase: COQ4 (103778548).
5. 2-Polyprenyl-6-methoxyphenol => 2-Methoxy-6-all-trans-polyprenyl-1,4-benzoquinol. 2-Polyprenyl-6-methoxyphenol + 2 Reduced [2Fe-2S] ferredoxin + Oxygen + 2 H+ <=> 2-Methoxy-6-all-trans-polyprenyl-1,4-benzoquinol + 2 Oxidized [2Fe-2S] ferredoxin + H2O (R13426, EC 1.14.15.46). Catalysed by 4-hydroxy-3-polyprenylbenzoate 5-hydroxylase / 2-methoxy-6-polyprenylphenol 4-hydroxylase: COQ6.
6. 2-Methoxy-6-all-trans-polyprenyl-1,4-benzoquinol => 5-Methoxy-2-methyl-3-(all-trans-polyprenyl)benzene-1,4-diol. S-Adenosyl-L-methionine + 2-Methoxy-6-all-trans-polyprenyl-1,4-benzoquinol <=> S-Adenosyl-L-homocysteine + 5-Methoxy-2-methyl-3-(all-trans-polyprenyl)benzene-1,4-diol (R09737, EC 2.1.1.201). Catalysed by 2-methoxy-6-polyprenyl-1,4-benzoquinol methylase: COQ5 (103778066).
7. 5-Methoxy-2-methyl-3-(all-trans-polyprenyl)benzene-1,4-diol <=> 2-Polyprenyl-3-methyl-6-methoxy-1,4-benzoquinone. Reaction R13456. No gene is listed for this step.
8. 2-Polyprenyl-3-methyl-6-methoxy-1,4-benzoquinone => 2-Polyprenyl-3-methyl-5-hydroxy-6-methoxy-1,4-benzoquinone. 2-Polyprenyl-3-methyl-6-methoxy-1,4-benzoquinone + NADH + Oxygen <=> 2-Polyprenyl-3-methyl-5-hydroxy-6-methoxy-1,4-benzoquinone + NAD+ + H2O (R13408, EC 1.14.13.253). Catalysed by 3-demethoxyubiquinone 3-hydroxylase (NADH): COQ7 (103772429).
9. 2-Polyprenyl-3-methyl-5-hydroxy-6-methoxy-1,4-benzoquinone <=> Ubiquinone. 2-Polyprenyl-3-methyl-5-hydroxy-6-methoxy-1,4-benzoquinone + S-Adenosyl-L-methionine <=> Ubiquinone + S-Adenosyl-L-homocysteine (R08781, EC 2.1.1.64). Catalysed by polyprenyldihydroxybenzoate methyltransferase / 3-demethylubiquinol 3-O-methyltransferase: COQ3.

[Further reactions]
  5-Methoxy-2-methyl-3-(all-trans-polyprenyl)benzene-1,4-diol => 3-Demethylubiquinol. 5-Methoxy-2-methyl-3-(all-trans-polyprenyl)benzene-1,4-diol + Reduced acceptor + Oxygen <=> 3-Demethylubiquinol + Acceptor + H2O (R12067, EC 1.14.99.60). Catalysed by 3-demethoxyubiquinol 3-hydroxylase: COQ7.
  Vitamin K1 epoxide => Phylloquinone. Phylloquinone + Oxidized dithiothreitol + H2O <=> Vitamin K1 epoxide + Dithiothreitol (R03511, EC 1.17.4.4). Catalysed by vitamin-K-epoxide reductase (warfarin-sensitive): VKORC1L1 (103781915).
  Links 2-Polyprenyl-3-methyl-6-methoxy-1,4-benzoquinone and 2-Polyprenyl-3-methyl-5-hydroxy-6-methoxy-1,4-benzoquinone. 2-Polyprenyl-3-methyl-6-methoxy-1,4-benzoquinone + Reduced acceptor + Oxygen <=> 2-Polyprenyl-3-methyl-5-hydroxy-6-methoxy-1,4-benzoquinone + Acceptor + H2O (R08775, EC 1.14.13.-). Catalysed by 3-demethoxyubiquinol 3-hydroxylase: COQ7.
  2,3-Epoxymenaquinone => Menaquinone. 2,3-Epoxymenaquinone + Dithiothreitol <=> Menaquinone + Oxidized dithiothreitol + H2O (R09992, EC 1.17.4.4). Catalysed by vitamin-K-epoxide reductase (warfarin-sensitive): VKORC1L1.
  L-Tyrosine => 3-(4-Hydroxyphenyl)pyruvate. L-Tyrosine + 2-Oxoglutarate <=> 3-(4-Hydroxyphenyl)pyruvate + L-Glutamate (R00734, EC 2.6.1.5). Catalysed by tyrosine aminotransferase: TAT (103781000).
  3-(4-Hydroxyphenyl)pyruvate => Homogentisate. 3-(4-Hydroxyphenyl)pyruvate + Oxygen <=> Homogentisate + CO2 (R02521, EC 1.13.11.27). Catalysed by 4-hydroxyphenylpyruvate dioxygenase: HPD (103773219).
  2-Hexaprenyl-3-methyl-5-hydroxy-6-methoxy-1,4-benzoquinone => Ubiquinone. 2-Hexaprenyl-3-methyl-5-hydroxy-6-methoxy-1,4-benzoquinone + S-Adenosyl-L-methionine <=> Ubiquinone-6 + S-Adenosyl-L-homocysteine (R02175, EC 2.1.1.64). Catalysed by polyprenyldihydroxybenzoate methyltransferase / 3-demethylubiquinol 3-O-methyltransferase: COQ3.
  S-Adenosyl-L-methionine + 3-Demethylubiquinone-9 <=> S-Adenosyl-L-homocysteine + Ubiquinone-9 (R07235, EC 2.1.1.64). Catalysed by polyprenyldihydroxybenzoate methyltransferase / 3-demethylubiquinol 3-O-methyltransferase: COQ3.
  2-Polyprenyl-6-methoxyphenol + Oxygen <=> 2-Polyprenyl-6-methoxy-1,4-benzoquinone + H2O (R08773, EC 1.14.13.-). Catalysed by 4-hydroxy-3-polyprenylbenzoate 5-hydroxylase / 2-methoxy-6-polyprenylphenol 4-hydroxylase: COQ6.
  2-Polyprenyl-6-methoxy-1,4-benzoquinone + S-Adenosyl-L-methionine <=> 2-Polyprenyl-3-methyl-6-methoxy-1,4-benzoquinone + S-Adenosyl-L-homocysteine (R08774). Catalysed by 2-methoxy-6-polyprenyl-1,4-benzoquinol methylase: COQ5.

The pathway described above: Ubiquinone and other terpenoid-quinone biosynthesis - Merops nubicus (carmine bee-eater)
KEGG pathway mnb00130
Class: Metabolism > Metabolism of cofactors and vitamins
